UDP-N-acetyl-alpha-D-glucosamine biosynthesis in Martinezella multihospitum

Class: Nucleotide-sugar biosynthesis. Proteins placed by automatic annotation (unreviewed entries).

Sub-pathway: UDP-N-acetyl-alpha-D-glucosamine from N-acetyl-alpha-D-glucosamine 1-phosphate
Step 1 of 1: UDP-N-acetylglucosamine diphosphorylase (EC 2.7.7.23); glucosamine-1-phosphate N-acetyltransferase (EC 2.3.1.157). Genes: glmU (GA0061103_5772, A0A1C3WM98)
  N-acetyl-alpha-D-glucosamine 1-phosphate + UTP + H(+) = UDP-N-acetyl-alpha-D-glucosamine + diphosphate [RHEA:13509]
  alpha-D-glucosamine 1-phosphate + acetyl-CoA = N-acetyl-alpha-D-glucosamine 1-phosphate + CoA + H(+) [RHEA:13725]
